Pathway: Galactose metabolism - Halomonas qinghailakensis
KEGG pathway hqn00052
Organism: Halomonas qinghailakensis (Prokaryotes > Bacteria > other Gammaproteobacteria > Halomonas)
Projected from a reference pathway through KEGG orthologs, so not all of it need apply to this organism.
Only part of this genome's gene assignments is listed here.
Class: Metabolism > Carbohydrate metabolism

## Reactions
- UDP-alpha-D-galactose <=> UDP-glucose. UDP-glucose <=> UDP-alpha-D-galactose (R00291, EC 5.1.3.2). Catalysed by UDP-glucose 4-epimerase: galE (M0220_13540).
- D-Tagatose 6-phosphate <=> D-Tagatose 1,6-bisphosphate. D-Tagatose 6-phosphate + ATP <=> D-Tagatose 1,6-bisphosphate + ADP (R03236, EC 2.7.1.11). Catalysed by ATP-dependent phosphofructokinase / diphosphate-dependent phosphofructokinase: M0220_15870.
- alpha-D-Glucose <=> alpha-D-Glucose 6-phosphate. ATP + alpha-D-Glucose <=> ADP + alpha-D-Glucose 6-phosphate (R01786, EC 2.7.1.2). Catalysed by glucokinase: glk (M0220_00855).
- Sucrose => D-Glucose + D-Fructose. Sucrose + H2O <=> D-Fructose + D-Glucose (R00801, EC 3.2.1.20). Catalysed by alpha-glucosidase: M0220_00960, M0220_00990.
- D-Glucose 1-phosphate <=> alpha-D-Glucose 6-phosphate (R00959, EC 5.4.2.2). Catalysed by phosphoglucomutase: pgm (M0220_13565).
